Selenocysteinyl-tRNA(Sec) biosynthesis in Haloferax prahovense DSM 18310

Class: Aminoacyl-tRNA biosynthesis. Proteins placed by automatic annotation (unreviewed entries).

Sub-pathway: L-seryl-tRNA(Sec) from L-serine and tRNA(Sec)
Step 1 of 1: serine--tRNA ligase (EC 6.1.1.11). Genes: serS (C457_16962, M0FZ19)
  tRNA(Ser) + L-serine + ATP = L-seryl-tRNA(Ser) + AMP + diphosphate + H(+) [RHEA:12292]
  tRNA(Sec) + L-serine + ATP = L-seryl-tRNA(Sec) + AMP + diphosphate + H(+) [RHEA:42580]
